Organism: Palleronia marisminoris. Proteins placed by automatic annotation (unreviewed entries).

Sub-pathway: S-adenosylmethioninamine from S-adenosyl-L-methionine
Step 1 of 1: adenosylmethionine decarboxylase (EC 4.1.1.50). Genes: speH (PAM7066_02893, A0A1Y5TCR4)
  S-adenosyl-L-methionine + H(+) = S-adenosyl 3-(methylsulfanyl)propylamine + CO2 [RHEA:15981]

Pathway: S-adenosylmethioninamine biosynthesis (amine and polyamine biosynthesis) in Palleronia marisminoris.
